EMBL GEMs Nocardia farcinica NCTC11134: Reactions with no subsystem
Organism: Nocardia farcinica NCTC11134
22 reactions and 18 genes.

- NAD+ + 1-Propanol ⇌ H+ + NADH + Propanal in the cytosol. Alcohol dehydrogenase (propanol) (EC 1.1.1.202), encoded by WP_011208756.1 or WP_060593392.1.
- Arsenate + Reduced thioredoxin → Arsenite + H2O + Oxidized thioredoxin in the cytosol. Arsenate reductase (thioredoxin) (EC 1.20.4.4), encoded by WP_011212395.1.
- (S)-3-Hydroxydodecanoyl-CoA ⇌ H2O + Trans Dodec 2 enoyl CoA in the cytosol. 3 hydroxyacyl CoA dehydratase  3 hydroxydodecanoyl CoA, encoded by WP_060592934.1 or WP_060593672.1.
- Reduced FMN + NADP+ → FMN + H+ + NADPH in the cytosol. NAD(P)H-flavin oxidoreductase (EC 1.5.1.39), encoded by WP_060593304.1.
- Acetoacetyl-CoA + H+ + NADH ⇌ NAD+ + S 3 Hydroxybutyryl CoA in the cytosol. 3 hydroxyacyl CoA dehydrogenase  acetoacetyl CoA, encoded by WP_060592062.1.
- S 3 Hydroxybutyryl CoA ⇌ Crotonoyl-CoA + H2O in the cytosol. 3 hydroxyacyl CoA dehydratase  3 hydroxybutanoyl CoA, encoded by WP_060592934.1 or WP_060593672.1.
- (S)-2-Acetolactate + H+ + NADPH → (R)-2,3-Dihydroxy-3-methylbutanoate + NADP+ in the cytosol. Acetohydroxy acid isomeroreductase (EC 1.1.1.86), encoded by WP_011210764.1.
- 3-Oxohexanoyl-CoA + CoA → Acetyl-CoA + Butanoyl-CoA in the cytosol. 3-ketoacyl-CoA thiolase (EC 2.3.1.9), encoded by WP_011211141.1 or WP_060590353.1 or WP_060590491.1 or WP_060593973.1.
- Acetoacetyl-CoA + Acetyl-CoA + H2O → CoA + H+ + Hydroxymethylglutaryl CoA in the cytosol. Hydroxymethylglutaryl CoA synthase (ir) (EC 2.3.3.10), encoded by WP_060591974.1.
- 2 H+ + 2 NADPH + Hydroxymethylglutaryl CoA → CoA + 2 NADP+ + R Mevalonate in the cytosol. Hydroxymethylglutaryl CoA reductase (ir) (EC 1.1.1.34), encoded by WP_082668627.1.
- 3-Oxooctanoyl-CoA + CoA → Acetyl-CoA + Hexanoyl-CoA (n-C6:0CoA) in the cytosol. 3-ketoacyl-CoA thiolase (EC 2.3.1.9), encoded by WP_011211141.1 or WP_060590353.1 or WP_060590491.1 or WP_060593973.1.
- 3-Oxodecanoyl-CoA + CoA → Acetyl-CoA + Octanoyl-CoA (n-C8:0CoA) in the cytosol. 3-ketoacyl-CoA thiolase (EC 2.3.1.9), encoded by WP_011211141.1 or WP_060590353.1 or WP_060590491.1 or WP_060593973.1.
- 3-Oxododecanoyl-CoA + CoA → Acetyl-CoA + Decanoyl-CoA (n-C10:0CoA) in the cytosol. 3-ketoacyl-CoA thiolase (EC 2.3.1.9), encoded by WP_011211141.1 or WP_060590353.1 or WP_060590491.1 or WP_060593973.1.
- 3-Oxotetradecanoyl-CoA + CoA → Acetyl-CoA + Dodecanoyl-CoA (n-C12:0CoA) in the cytosol. 3-ketoacyl-CoA thiolase (EC 2.3.1.9), encoded by WP_011211141.1 or WP_060590353.1 or WP_060590491.1 or WP_060593973.1.
- 3-Oxohexadecanoyl-CoA + CoA → Acetyl-CoA + Tetradecanoyl-CoA (n-C14:0CoA) in the cytosol. 3-ketoacyl-CoA thiolase (EC 2.3.1.9), encoded by WP_011211141.1 or WP_060590353.1 or WP_060590491.1 or WP_060593973.1.
- H2O + 2-Oxopent-4-enoate → 4-Hydroxy-2-oxopentanoate in the cytosol. OP4ENH3 (EC 4.2.1.80), encoded by WP_060590841.1.
- 4-Hydroxy-2-oxopentanoate → Acetaldehyde + Pyruvate in the cytosol. HOPNTAL3 (EC 4.1.3.39), encoded by WP_060590516.1.
- D-Glucosamine 6-phosphate → D-Glucosamine 1-phosphate in the cytosol. Phosphoglucosamine mutase (EC 5.4.2.10), no gene assigned.
- 3-Phospho-D-glycerate ⇌ D-Glycerate 2-phosphate in the cytosol. Phosphoglycerate mutase (EC 5.4.2.12), encoded by WP_011207908.1.
- D-Glucose 6-phosphate + H2O → D-Glucose + Phosphate in the cytosol. PPGKr (EC 3.1.3.9), encoded by WP_060589787.1.
- D-Fructose → D-Glucose in the cytosol. Xylose isomerase (EC 5.3.1.5), no gene assigned.
- 0.000215957 10-Formyltetrahydrofolate + 0.497466 L-Alanine + 0.000215957 S-Adenosyl-L-methionine + 0.286451 L-Arginine + 0.233442 L-Asparagine + 0.233442 L-Aspartate + 52.4155 ATP + 0.00504062 Calcium + 0.00504062 Chloride + 0.000557809 CoA + 9.68419e-05 Co2+ + 0.129292 CTP + 0.000686609 Cu2+ + 0.0886878 L-Cysteine + 0.0253397 DATP + 0.0261638 DCTP + 0.0261638 DGTP + 0.0253397 DTTP + 0.000215957 FAD + 0.00650293 Fe2+ + 0.00756142 Fe3+ + 0.254849 L-Glutamine + 0.254849 L-Glutamate + 0.59329 Glycine + 0.208303 GTP + 47.0666 H2O + 0.0917461 L-Histidine + 0.281354 L-Isoleucine + 0.189029 Potassium + 0.436303 L-Leucine + 0.332324 L-Lysine + 0.148832 L-Methionine + 0.00840103 Magnesium + 0.000215957 5,10-Methylenetetrahydrofolate + 0.000669178 Mn2+ + 9.68419e-05 Menaquinol 8 + 0.00177318 NAD+ + 0.000432883 NADP+ + 0.179414 L-Phenylalanine + 0.214074 L-Proline + 0.000215957 Pyridoxal 5'-phosphate + 0.000215957 Riboflavin + 0.208977 L-Serine + 0.004201 Sulfate + 0.000215957 5,6,7,8-Tetrahydrofolate + 0.000215957 Thiamine diphosphate + 0.245675 L-Threonine + 0.0550478 L-Tryptophan + 0.133541 L-Tyrosine + 0.0968419 Undecaprenyl-diphospho-N-acetylmuramoyl-(N-acetylglucosamine)-L-ala-D-glu-meso-2,6-diaminopimeloyl-D-ala-D-ala + 0.139553 UTP + 0.409798 L-Valine + 0.000330231 Zinc → 52.2462 ADP + 52.2462 H+ + 52.242 Phosphate + 0.749462 Diphosphate in the cytosol. Biomass reaction, no gene assigned.

Genes: WP_011208756.1, WP_060593392.1, WP_011212395.1, WP_060592934.1, WP_060593672.1, WP_060593304.1, WP_060592062.1, WP_082668627.1, WP_060591974.1, WP_060590516.1, WP_011210764.1, WP_011211141.1, WP_060590353.1, WP_060590491.1, WP_060593973.1, WP_060590841.1, WP_011207908.1, WP_060589787.1